Organism: Halopseudomonas pachastrellae. Proteins placed by automatic annotation (unreviewed entries).

Member: cytochrome-c oxidase (EC 7.1.1.9). Genes: BXT89_09765 (A0A1S8DGC2), BXT89_05775 (A0A1S8DHE5)
  4 Fe(II)-[cytochrome c] + O2 + 8 H(+)(in) = 4 Fe(III)-[cytochrome c] + 2 H2O + 4 H(+)(out) [RHEA:11436]
Other members. Genes: BXT89_09780 (A0A1S8DF66)

Pathway: oxidative phosphorylation (energy metabolism) in Halopseudomonas pachastrellae.
